Pyruvate metabolism in Methylovorus sp. (strain MP688)
Subsystem of Path2Models BMID000000141357, a genome-scale metabolic model of Methylovorus sp. (strain MP688). It holds 36 reactions and 40 genes.
The model assigns no subsystems; reactions are grouped by the KEGG pathway of their KEGG reaction, so a group may be only a fragment of its pathway. Arrows are two-way because the pipeline did not curate directions.

reaction | equation | compartment | EC | gene rule | PMID
(S)-malate hydro-lyase (fumarate-forming) | H2O + fumarate(2-) ⇌ (S)-malate | intracellular | 4.2.1.2 | MPQ_0871 or MetaCyc_GHJT_871_MONOMER | -
(S)-Malate:NADP+ oxidoreductase(oxaloacetate-decarboxylating) | CO(2) + pyruvate + NADPH ⇌ NADP(+) + (S)-malate | intracellular | 1.1.1.38, 1.1.1.39, 1.1.1.40, 4.1.1.3 | MPQ_2154 or MetaCyc_GHJT_2154_MONOMER | -
(S)-Malate:(acceptor) oxidoreductase | H(+) + FAD + (S)-malate ⇌ H(+) + FADH2 + oxaloacetate | intracellular | 1.1.5.4, 1.1.99.16 | MPQ_0010 | -
Pyruvate:carbon-dioxide ligase (ADP-forming) | pyruvate + ATP + bicarbonate ⇌ H(+) + oxaloacetate + ADP + phosphate | intracellular | 6.4.1.1 | MPQ_1466 | -
phosphate:oxaloacetate carboxy-lyase (adding phosphate;phosphoenolpyruvate-forming) | H(+) + oxaloacetate + phosphate ⇌ CO(2) + H2O + phosphoenolpyruvate | intracellular | 4.1.1.31 | MPQ_1509 | -
pyruvate:thiamin diphosphate acetaldehydetransferase (decarboxylating) | H(+) + H(+) + pyruvate + Thiamine diphosphate ⇌ CO(2) + 2-Hydroxyethyl-ThPP | intracellular | 1.2.4.1, 2.2.1.6, 4.1.1.1 | MPQ_0692 or MPQ_0634 or MPQ_0635 or MPQ_0690 or MPQ_0691 | -
R03270 | H(+) + [Dihydrolipoyllysine-residue acetyltransferase] S-acetyldihydrolipoyllysine + Thiamine diphosphate ⇌ 2-Hydroxyethyl-ThPP + Enzyme N6-(lipoyl)lysine | intracellular | 1.2.4.1 | MPQ_0692 or MPQ_0690 or MPQ_0691 | -
enzyme N6-(dihydrolipoyl)lysine:NAD+ oxidoreductase | H(+) + NADH(2-) + Enzyme N6-(lipoyl)lysine ⇌ dihydrolipoylprotein + NAD(+) | intracellular | 1.8.1.4 | MPQ_0690 or MPQ_0691 or MPQ_0692 | -
acetyl-CoA:enzyme N6-(dihydrolipoyl)lysine S-acetyltransferase | dihydrolipoylprotein + acetyl-CoA(4-) ⇌ CoA + [Dihydrolipoyllysine-residue acetyltransferase] S-acetyldihydrolipoyllysine | intracellular | 2.3.1.12 | MPQ_0691 or MPQ_0690 or MPQ_0692 | -
Acetaldehyde:NAD+ oxidoreductase | H2O + acetaldehyde + NAD(+) ⇌ 2 H(+) + NADH(2-) + acetate | intracellular | 1.17.1.4, 1.2.1.18, 1.2.1.19, 1.2.1.21, 1.2.1.22, 1.2.1.24, 1.2.1.28, 1.2.1.3, 1.2.1.31, 1.2.1.32, 1.2.1.36, 1.2.1.39, 1.2.1.41, 1.2.1.46, 1.2.1.47, 1.2.1.48, 1.2.1.5, 1.2.1.69, 1.2.1.8, 1.5.1.12 | MPQ_1244 or MetaCyc_GHJT_131_MONOMER or MetaCyc_GHJT_1244_MONOMER or MetaCyc_GHJT_1395_MONOMER | -
ATP:acetate adenylyltransferase | H(+) + acetate + ATP ⇌ diphosphate(3-) + acetyl AMP | intracellular | 6.2.1.1 | MPQ_1644 | -
acetyl adenylate:CoA acetyltransferase | H(+) + AMP + acetyl-CoA(4-) ⇌ CoA + acetyl AMP | intracellular | 6.2.1.1 | MPQ_1644 | -
diphosphate:oxaloacetate carboxy-lyase (transphosphorylating;phosphoenolpyruvate-forming) | CO(2) + phosphoenolpyruvate + phosphate ⇌ diphosphate(3-) + oxaloacetate | intracellular | 4.1.1.38 | MetaCyc_GHJT_1509_MONOMER | -
ATP:oxaloacetate carboxy-lyase (transphosphorylating;phosphoenolpyruvate-forming) | CO(2) + ADP + phosphoenolpyruvate ⇌ ATP + oxaloacetate | intracellular | 4.1.1.49 | MPQ_1509 or MetaCyc_GHJT_1509_MONOMER | -
GTP:oxaloacetate carboxy-lyase (adding GTP;phosphoenolpyruvate-forming) | H(+) + oxaloacetate + GTP ⇌ CO(2) + GDP(2-) + phosphoenolpyruvate | intracellular | 4.1.1.32 | MPQ_1509 or MetaCyc_GHJT_1509_MONOMER | -
(S)-malate:NAD+ oxidoreductase (decarboxylating) | NAD(+) + (S)-malate ⇌ NADH(2-) + CO(2) + pyruvate | intracellular | 1.1.1.38, 1.1.1.39, 1.1.1.40, 4.1.1.3 | MPQ_2154 or MetaCyc_GHJT_2154_MONOMER | -
pyruvate:ferredoxin 2-oxidoreductase (CoA-acetylating) | H(+) + CO(2) + reduced ferredoxin + acetyl-CoA(4-) ⇌ CoA + oxidized ferredoxin + pyruvate | intracellular | 1.2.7.-, 1.2.7.1 | MPQ_0690 or MPQ_0691 or MPQ_0692 | -
ATP:pyruvate 2-O-phosphotransferase | pyruvate + ATP ⇌ H(+) + ADP + phosphoenolpyruvate | intracellular | 2.7.1.40 | MPQ_0508 or MPQ_1719 or MPQ_2170 or MetaCyc_GHJT_508_MONOMER | -
ATP:pyruvate,water phosphotransferase | H2O + pyruvate + ATP ⇌ 2 H(+) + AMP + phosphoenolpyruvate + phosphate | intracellular | 2.7.9.2 | MPQ_2170 or MPQ_0508 or MetaCyc_GHJT_2170_MONOMER | -
NTP:pyruvate O2-phosphotransferase | pyruvate + ribonucleoside triphosphate ⇌ ribonucleoside diphosphate + phosphoenolpyruvate | intracellular | 2.7.1.40 | MPQ_0508 or MPQ_2170 | -
ITP:oxaloacetate carboxy-lyase (adding ITP; phosphoenolpyruvate-forming) | H(+) + CO(2) + phosphoenolpyruvate + IDP ⇌ ITP(3-) + oxaloacetate | intracellular | 4.1.1.32, 4.1.1.49 | MPQ_1509 | -
oxaloacetate carboxy-lyase (pyruvate-forming) | H(+) + oxaloacetate ⇌ CO(2) + pyruvate | intracellular | 1.1.1.38, 1.1.1.40, 4.1.1.-, 4.1.1.3 | MPQ_1466 or MetaCyc_GHJT_1466_MONOMER | -
Acetyl-CoA:formate C-acetyltransferase | CoA + pyruvate ⇌ acetyl-CoA(4-) + formate | intracellular | 1.97.1.4, 2.3.1.54 | MPQ_0690 or MPQ_0691 or MPQ_0692 | -
acetyl-CoA:3-methyl-2-oxobutanoate C-acetyltransferase (thioester-hydrolysing, carboxymethyl-forming) | H2O + acetyl-CoA(4-) + 3-methyl-2-oxobutanoate ⇌ H(+) + CoA + (2S)-2-isopropylmalate(2-) | intracellular | 2.3.3.13, 4.1.3.12 | MPQ_1929 or MPQ_2183 or MetaCyc_GHJT_1929_MONOMER or MetaCyc_GHJT_2183_MONOMER | -
Acetyl-CoA:carbon-dioxide ligase (ADP-forming) | H(+) + malonyl-CoA(5-) + ADP + phosphate ⇌ acetyl-CoA(4-) + ATP + bicarbonate | intracellular | 6.4.1.2 | MPQ_0023 or MPQ_0024 or MPQ_1609 or MPQ_1749 | -
Acetate:CoA ligase (ADP-forming) | CoA + acetate + ATP ⇌ acetyl-CoA(4-) + ADP + phosphate | intracellular | 6.2.1.13 | MPQ_1644 | -
acetaldehyde:NAD+ oxidoreductase (CoA-acetylating) | H(+) + NADH(2-) + acetyl-CoA(4-) ⇌ CoA + acetaldehyde + NAD(+) | intracellular | 1.2.1.10 | MetaCyc_GHJT_131_MONOMER or MetaCyc_GHJT_1244_MONOMER | -
Acetaldehyde:NADP+ oxidoreductase | H2O + NADP(+) + acetaldehyde ⇌ 2 H(+) + acetate + NADPH | intracellular | 1.2.1.3, 1.2.1.4, 1.2.1.5 | MPQ_1244 | -
ATP:acetate phosphotransferase | acetyl phosphate(2-) + ADP ⇌ acetate + ATP | intracellular | 2.7.2.1, 2.7.2.15 | MetaCyc_GHJT_1742_MONOMER | -
(S)-malate:NAD+ oxidoreductase | H(+) + NADH(2-) + oxaloacetate ⇌ NAD(+) + (S)-malate | intracellular | 1.1.1.299, 1.1.1.37, 1.1.1.38 | MetaCyc_GHJT_10_MONOMER | -
(S)-malate:NADP+ oxidoreductase | H(+) + oxaloacetate + NADPH ⇌ NADP(+) + (S)-malate | intracellular | 1.1.1.299, 1.1.1.82 | MetaCyc_GHJT_2154_MONOMER | -
(S)-Lactate:NAD+ oxidoreductase | H(+) + NADH(2-) + pyruvate ⇌ (S)-lactate + NAD(+) | intracellular | 1.1.1.27 | - | -
(R)-Lactate:NAD+ oxidoreductase | H(+) + NADH(2-) + pyruvate ⇌ (R)-lactate + NAD(+) | intracellular | 1.1.1.28 | - | -
(R)-S-Lactoylglutathione hydrolase | H(+) + (R)-lactate + glutathione ⇌ (R)-S-lactoylglutathionate(1-) + H2O | intracellular | 3.1.2.6 | MPQ_1526 or MPQ_1651 or MetaCyc_GHJT_1526_MONOMER or MetaCyc_GHJT_1651_MONOMER | -
(R)-S-Lactoylglutathione methylglyoxal-lyase (isomerizing) | methylglyoxal + glutathione ⇌ (R)-S-lactoylglutathionate(1-) | intracellular | 4.4.1.5 | MPQ_1931 or MetaCyc_GHJT_1931_MONOMER | -
acetyl-CoA:phosphate acetyltransferase | CoA + acetyl phosphate(2-) ⇌ acetyl-CoA(4-) + phosphate | intracellular | 2.3.1.8 | - | -

Genes: MPQ_1244, MetaCyc_GHJT_131_MONOMER, MetaCyc_GHJT_1244_MONOMER, MetaCyc_GHJT_1395_MONOMER, MPQ_0692, MPQ_0634, MPQ_0635, MPQ_0690, MPQ_0691, MPQ_0508, MPQ_1719, MPQ_2170, MetaCyc_GHJT_508_MONOMER, MPQ_0871, MetaCyc_GHJT_871_MONOMER, MPQ_1466, MPQ_1929, MPQ_2183, MetaCyc_GHJT_1929_MONOMER, MetaCyc_GHJT_2183_MONOMER, MPQ_1509, MetaCyc_GHJT_2170_MONOMER, MPQ_1931, MetaCyc_GHJT_1931_MONOMER, MPQ_1526, MPQ_1651, MetaCyc_GHJT_1526_MONOMER, MetaCyc_GHJT_1651_MONOMER, MPQ_2154, MetaCyc_GHJT_2154_MONOMER, MPQ_0010, MPQ_1644, MPQ_0023, MPQ_0024, MPQ_1609, MPQ_1749, MetaCyc_GHJT_1509_MONOMER, MetaCyc_GHJT_1466_MONOMER, MetaCyc_GHJT_10_MONOMER, MetaCyc_GHJT_1742_MONOMER